Organism: Fragaria vesca
Source: PlantRegMap (part 2 of 4)
Method: promoter scan with the factor's binding motif, no further support

Genes with the motif in their promoter, continued:
gene32366-v1.0-hybrid gene12115-v1.0-hybrid gene21777-v1.0-hybrid gene19601-v1.0-hybrid gene11892-v1.0-hybrid gene13778-v1.0-hybrid gene14930-v1.0-hybrid gene10093-v1.0-hybrid gene19517-v1.0-hybrid gene22176-v1.0-hybrid gene03627-v1.0-hybrid gene00996-v1.0-hybrid gene04167-v1.0-hybrid gene05467-v1.0-hybrid gene02483-v1.0-hybrid gene09715-v1.0-hybrid gene25420-v1.0-hybrid gene19883-v1.0-hybrid gene31594-v1.0-hybrid gene23561-v1.0-hybrid gene05960-v1.0-hybrid gene34366-v1.0-hybrid gene30723-v1.0-hybrid gene31485-v1.0-hybrid gene14942-v1.0-hybrid
gene32242-v1.0-hybrid gene17847-v1.0-hybrid gene31583-v1.0-hybrid gene13544-v1.0-hybrid gene28565-v1.0-hybrid gene31800-v1.0-hybrid gene30496-v1.0-hybrid gene21563-v1.0-hybrid gene14517-v1.0-hybrid gene07610-v1.0-hybrid gene22528-v1.0-hybrid gene25311-v1.0-hybrid gene27945-v1.0-hybrid gene22739-v1.0-hybrid gene30616-v1.0-hybrid gene10795-v1.0-hybrid gene17797-v1.0-hybrid gene23524-v1.0-hybrid gene28861-v1.0-hybrid gene29843-v1.0-hybrid gene26074-v1.0-hybrid gene19226-v1.0-hybrid gene24993-v1.0-hybrid gene30739-v1.0-hybrid gene14465-v1.0-hybrid
gene23314-v1.0-hybrid gene34203-v1.0-hybrid gene12577-v1.0-hybrid gene23018-v1.0-hybrid gene31402-v1.0-hybrid gene34889-v1.0-hybrid gene15983-v1.0-hybrid gene07404-v1.0-hybrid gene15232-v1.0-hybrid gene14038-v1.0-hybrid gene04953-v1.0-hybrid gene06562-v1.0-hybrid gene22323-v1.0-hybrid gene13387-v1.0-hybrid gene20073-v1.0-hybrid gene25583-v1.0-hybrid gene26017-v1.0-hybrid gene30509-v1.0-hybrid gene27538-v1.0-hybrid gene16231-v1.0-hybrid gene12256-v1.0-hybrid gene22262-v1.0-hybrid gene01249-v1.0-hybrid gene31273-v1.0-hybrid gene00982-v1.0-hybrid
gene26892-v1.0-hybrid gene02474-v1.0-hybrid gene20083-v1.0-hybrid gene05424-v1.0-hybrid gene14997-v1.0-hybrid gene18786-v1.0-hybrid gene16788-v1.0-hybrid gene14297-v1.0-hybrid gene24064-v1.0-hybrid gene25553-v1.0-hybrid gene04994-v1.0-hybrid gene30457-v1.0-hybrid gene31388-v1.0-hybrid gene27323-v1.0-hybrid gene15012-v1.0-hybrid gene01444-v1.0-hybrid gene28120-v1.0-hybrid gene07620-v1.0-hybrid gene30598-v1.0-hybrid gene27685-v1.0-hybrid gene25136-v1.0-hybrid gene07661-v1.0-hybrid gene00981-v1.0-hybrid gene31015-v1.0-hybrid gene18299-v1.0-hybrid
gene19328-v1.0-hybrid gene05053-v1.0-hybrid gene31962-v1.0-hybrid gene07561-v1.0-hybrid gene15315-v1.0-hybrid gene24564-v1.0-hybrid gene11979-v1.0-hybrid gene25203-v1.0-hybrid gene05420-v1.0-hybrid gene17617-v1.0-hybrid gene04325-v1.0-hybrid gene12236-v1.0-hybrid gene34587-v1.0-hybrid gene31290-v1.0-hybrid gene14523-v1.0-hybrid gene11100-v1.0-hybrid gene08252-v1.0-hybrid gene03211-v1.0-hybrid gene31256-v1.0-hybrid gene12020-v1.0-hybrid gene15831-v1.0-hybrid gene05971-v1.0-hybrid gene28439-v1.0-hybrid gene09767-v1.0-hybrid gene33424-v1.0-hybrid
gene12224-v1.0-hybrid gene30059-v1.0-hybrid gene28656-v1.0-hybrid gene25038-v1.0-hybrid gene12629-v1.0-hybrid gene29737-v1.0-hybrid gene20463-v1.0-hybrid gene30311-v1.0-hybrid gene16237-v1.0-hybrid gene18262-v1.0-hybrid gene28208-v1.0-hybrid gene00749-v1.0-hybrid gene12072-v1.0-hybrid gene10755-v1.0-hybrid gene17620-v1.0-hybrid gene21169-v1.0-hybrid gene13021-v1.0-hybrid gene10395-v1.0-hybrid gene15658-v1.0-hybrid gene18093-v1.0-hybrid gene26239-v1.0-hybrid gene29076-v1.0-hybrid gene19417-v1.0-hybrid gene24254-v1.0-hybrid gene27891-v1.0-hybrid
gene26031-v1.0-hybrid gene23855-v1.0-hybrid gene03833-v1.0-hybrid gene23605-v1.0-hybrid gene18458-v1.0-hybrid gene23458-v1.0-hybrid gene12917-v1.0-hybrid gene26646-v1.0-hybrid gene31013-v1.0-hybrid gene16503-v1.0-hybrid gene31622-v1.0-hybrid gene14875-v1.0-hybrid gene10904-v1.0-hybrid gene00643-v1.0-hybrid gene10838-v1.0-hybrid gene11033-v1.0-hybrid gene13609-v1.0-hybrid gene08171-v1.0-hybrid gene27147-v1.0-hybrid gene02548-v1.0-hybrid gene21902-v1.0-hybrid gene25305-v1.0-hybrid gene16612-v1.0-hybrid gene20877-v1.0-hybrid gene23047-v1.0-hybrid
gene06563-v1.0-hybrid gene26668-v1.0-hybrid gene25923-v1.0-hybrid gene02264-v1.0-hybrid gene21450-v1.0-hybrid gene26936-v1.0-hybrid gene00325-v1.0-hybrid gene28953-v1.0-hybrid gene29263-v1.0-hybrid gene03286-v1.0-hybrid gene09554-v1.0-hybrid gene21972-v1.0-hybrid gene03387-v1.0-hybrid gene19663-v1.0-hybrid gene29807-v1.0-hybrid gene00271-v1.0-hybrid gene15229-v1.0-hybrid gene26770-v1.0-hybrid gene03921-v1.0-hybrid gene08273-v1.0-hybrid gene19741-v1.0-hybrid gene27430-v1.0-hybrid gene22968-v1.0-hybrid gene07081-v1.0-hybrid gene20592-v1.0-hybrid
gene32241-v1.0-hybrid gene00398-v1.0-hybrid gene09903-v1.0-hybrid gene28060-v1.0-hybrid gene19166-v1.0-hybrid gene19851-v1.0-hybrid gene08951-v1.0-hybrid gene16415-v1.0-hybrid gene23187-v1.0-hybrid gene16594-v1.0-hybrid gene19680-v1.0-hybrid gene01670-v1.0-hybrid gene08152-v1.0-hybrid gene21384-v1.0-hybrid gene18650-v1.0-hybrid gene17494-v1.0-hybrid gene18631-v1.0-hybrid gene27117-v1.0-hybrid gene23391-v1.0-hybrid gene20918-v1.0-hybrid gene20784-v1.0-hybrid gene29898-v1.0-hybrid gene27149-v1.0-hybrid gene30772-v1.0-hybrid gene19849-v1.0-hybrid
gene27792-v1.0-hybrid gene12811-v1.0-hybrid gene00742-v1.0-hybrid gene17820-v1.0-hybrid gene13350-v1.0-hybrid gene11491-v1.0-hybrid gene23286-v1.0-hybrid gene01632-v1.0-hybrid gene18229-v1.0-hybrid gene29772-v1.0-hybrid gene07895-v1.0-hybrid gene06533-v1.0-hybrid gene11819-v1.0-hybrid gene21142-v1.0-hybrid gene20610-v1.0-hybrid gene08850-v1.0-hybrid gene07638-v1.0-hybrid gene18141-v1.0-hybrid gene11371-v1.0-hybrid gene10483-v1.0-hybrid gene29861-v1.0-hybrid gene20788-v1.0-hybrid gene27341-v1.0-hybrid gene23822-v1.0-hybrid gene01103-v1.0-hybrid
gene15631-v1.0-hybrid gene27690-v1.0-hybrid gene31234-v1.0-hybrid gene04553-v1.0-hybrid gene34737-v1.0-hybrid gene00688-v1.0-hybrid gene26944-v1.0-hybrid gene00176-v1.0-hybrid gene31168-v1.0-hybrid gene17626-v1.0-hybrid gene34457-v1.0-hybrid gene27466-v1.0-hybrid gene05033-v1.0-hybrid gene11153-v1.0-hybrid gene15868-v1.0-hybrid gene21456-v1.0-hybrid gene34485-v1.0-hybrid gene01048-v1.0-hybrid gene15993-v1.0-hybrid gene24069-v1.0-hybrid gene06737-v1.0-hybrid gene06532-v1.0-hybrid gene27725-v1.0-hybrid gene16670-v1.0-hybrid gene34622-v1.0-hybrid
gene29718-v1.0-hybrid gene24454-v1.0-hybrid gene25881-v1.0-hybrid gene01826-v1.0-hybrid gene23626-v1.0-hybrid gene00427-v1.0-hybrid gene00327-v1.0-hybrid gene22489-v1.0-hybrid gene21553-v1.0-hybrid gene01181-v1.0-hybrid gene02423-v1.0-hybrid gene07501-v1.0-hybrid gene28575-v1.0-hybrid gene27059-v1.0-hybrid gene28767-v1.0-hybrid gene17851-v1.0-hybrid gene18980-v1.0-hybrid gene06767-v1.0-hybrid gene26794-v1.0-hybrid gene34563-v1.0-hybrid gene27168-v1.0-hybrid gene33825-v1.0-hybrid gene07040-v1.0-hybrid gene09209-v1.0-hybrid gene07434-v1.0-hybrid
gene11472-v1.0-hybrid gene13421-v1.0-hybrid gene26830-v1.0-hybrid gene26109-v1.0-hybrid gene30809-v1.0-hybrid gene04270-v1.0-hybrid gene21890-v1.0-hybrid gene12517-v1.0-hybrid gene25044-v1.0-hybrid gene30507-v1.0-hybrid gene24792-v1.0-hybrid gene08108-v1.0-hybrid gene28061-v1.0-hybrid gene25143-v1.0-hybrid gene11591-v1.0-hybrid gene30399-v1.0-hybrid gene28373-v1.0-hybrid gene11597-v1.0-hybrid gene04264-v1.0-hybrid gene22194-v1.0-hybrid gene25378-v1.0-hybrid gene25966-v1.0-hybrid gene35090-v1.0-hybrid gene18785-v1.0-hybrid gene26914-v1.0-hybrid
gene10294-v1.0-hybrid gene30235-v1.0-hybrid gene30698-v1.0-hybrid gene20513-v1.0-hybrid gene11849-v1.0-hybrid gene07904-v1.0-hybrid gene25823-v1.0-hybrid gene19865-v1.0-hybrid gene19260-v1.0-hybrid gene31609-v1.0-hybrid gene08199-v1.0-hybrid gene05733-v1.0-hybrid gene15407-v1.0-hybrid gene15669-v1.0-hybrid gene34145-v1.0-hybrid gene13041-v1.0-hybrid gene11818-v1.0-hybrid gene01909-v1.0-hybrid gene28770-v1.0-hybrid gene10003-v1.0-hybrid gene07908-v1.0-hybrid gene01202-v1.0-hybrid gene07544-v1.0-hybrid gene05117-v1.0-hybrid gene17853-v1.0-hybrid
gene01581-v1.0-hybrid gene14147-v1.0-hybrid gene27949-v1.0-hybrid gene07673-v1.0-hybrid gene17748-v1.0-hybrid gene06507-v1.0-hybrid gene30391-v1.0-hybrid gene03378-v1.0-hybrid gene15617-v1.0-hybrid gene02068-v1.0-hybrid gene31987-v1.0-hybrid gene19219-v1.0-hybrid gene22737-v1.0-hybrid gene09091-v1.0-hybrid gene19176-v1.0-hybrid gene23705-v1.0-hybrid gene20142-v1.0-hybrid gene07467-v1.0-hybrid gene08449-v1.0-hybrid gene00979-v1.0-hybrid gene31817-v1.0-hybrid gene05498-v1.0-hybrid gene10602-v1.0-hybrid gene26896-v1.0-hybrid gene01379-v1.0-hybrid
gene15192-v1.0-hybrid gene01465-v1.0-hybrid gene30888-v1.0-hybrid gene18702-v1.0-hybrid gene03777-v1.0-hybrid gene31734-v1.0-hybrid gene27555-v1.0-hybrid gene06539-v1.0-hybrid gene08329-v1.0-hybrid gene23657-v1.0-hybrid gene31118-v1.0-hybrid gene10829-v1.0-hybrid gene01815-v1.0-hybrid gene26824-v1.0-hybrid gene31231-v1.0-hybrid gene20060-v1.0-hybrid gene25022-v1.0-hybrid gene25373-v1.0-hybrid gene26034-v1.0-hybrid gene23274-v1.0-hybrid gene11356-v1.0-hybrid gene06305-v1.0-hybrid gene23833-v1.0-hybrid gene35013-v1.0-hybrid gene31401-v1.0-hybrid
gene09697-v1.0-hybrid gene03128-v1.0-hybrid gene17613-v1.0-hybrid gene19706-v1.0-hybrid gene26220-v1.0-hybrid gene00173-v1.0-hybrid gene17332-v1.0-hybrid gene00697-v1.0-hybrid gene09365-v1.0-hybrid gene21703-v1.0-hybrid gene18102-v1.0-hybrid gene09548-v1.0-hybrid gene30816-v1.0-hybrid gene09515-v1.0-hybrid gene24503-v1.0-hybrid gene10832-v1.0-hybrid gene22660-v1.0-hybrid gene01440-v1.0-hybrid gene23171-v1.0-hybrid gene03890-v1.0-hybrid gene23664-v1.0-hybrid gene14464-v1.0-hybrid gene15025-v1.0-hybrid gene32423-v1.0-hybrid gene09494-v1.0-hybrid
gene06490-v1.0-hybrid gene23100-v1.0-hybrid gene01631-v1.0-hybrid gene23096-v1.0-hybrid gene13034-v1.0-hybrid gene31319-v1.0-hybrid gene09224-v1.0-hybrid gene10518-v1.0-hybrid gene13086-v1.0-hybrid gene20522-v1.0-hybrid gene19961-v1.0-hybrid gene24369-v1.0-hybrid gene08759-v1.0-hybrid gene06630-v1.0-hybrid gene05413-v1.0-hybrid gene01452-v1.0-hybrid gene22672-v1.0-hybrid gene01861-v1.0-hybrid gene25076-v1.0-hybrid gene16566-v1.0-hybrid gene12250-v1.0-hybrid gene09817-v1.0-hybrid gene03864-v1.0-hybrid gene11742-v1.0-hybrid gene18481-v1.0-hybrid
gene05396-v1.0-hybrid gene01212-v1.0-hybrid gene16339-v1.0-hybrid gene19650-v1.0-hybrid gene29952-v1.0-hybrid gene23534-v1.0-hybrid gene12218-v1.0-hybrid gene11018-v1.0-hybrid gene21653-v1.0-hybrid gene02513-v1.0-hybrid gene23279-v1.0-hybrid gene09516-v1.0-hybrid gene28667-v1.0-hybrid gene23102-v1.0-hybrid gene16718-v1.0-hybrid gene27133-v1.0-hybrid gene18866-v1.0-hybrid gene31961-v1.0-hybrid gene00888-v1.0-hybrid gene25217-v1.0-hybrid gene13063-v1.0-hybrid gene22824-v1.0-hybrid gene23873-v1.0-hybrid gene04798-v1.0-hybrid gene09988-v1.0-hybrid
gene20490-v1.0-hybrid gene30128-v1.0-hybrid gene05316-v1.0-hybrid gene08338-v1.0-hybrid gene28091-v1.0-hybrid gene15834-v1.0-hybrid gene26873-v1.0-hybrid gene14704-v1.0-hybrid gene30424-v1.0-hybrid gene16628-v1.0-hybrid gene01349-v1.0-hybrid gene19283-v1.0-hybrid gene18293-v1.0-hybrid gene15923-v1.0-hybrid gene15079-v1.0-hybrid gene10738-v1.0-hybrid gene00469-v1.0-hybrid gene17947-v1.0-hybrid gene20586-v1.0-hybrid gene00448-v1.0-hybrid gene01715-v1.0-hybrid gene27232-v1.0-hybrid gene21078-v1.0-hybrid gene27463-v1.0-hybrid gene17477-v1.0-hybrid
gene25761-v1.0-hybrid gene24463-v1.0-hybrid gene15646-v1.0-hybrid gene06022-v1.0-hybrid gene26039-v1.0-hybrid gene15893-v1.0-hybrid gene17065-v1.0-hybrid gene26826-v1.0-hybrid gene20979-v1.0-hybrid gene01845-v1.0-hybrid gene30429-v1.0-hybrid gene20226-v1.0-hybrid gene27313-v1.0-hybrid gene18060-v1.0-hybrid gene00184-v1.0-hybrid gene23243-v1.0-hybrid gene30336-v1.0-hybrid gene22167-v1.0-hybrid gene18354-v1.0-hybrid gene01395-v1.0-hybrid gene33911-v1.0-hybrid gene31768-v1.0-hybrid gene12944-v1.0-hybrid gene11062-v1.0-hybrid gene19683-v1.0-hybrid
gene13703-v1.0-hybrid gene22083-v1.0-hybrid gene10129-v1.0-hybrid gene03011-v1.0-hybrid gene06004-v1.0-hybrid gene23553-v1.0-hybrid gene12502-v1.0-hybrid gene33980-v1.0-hybrid gene15917-v1.0-hybrid gene00739-v1.0-hybrid gene09938-v1.0-hybrid gene25170-v1.0-hybrid gene21755-v1.0-hybrid gene02451-v1.0-hybrid gene22444-v1.0-hybrid gene12059-v1.0-hybrid gene01314-v1.0-hybrid gene20126-v1.0-hybrid gene29026-v1.0-hybrid gene02428-v1.0-hybrid gene09044-v1.0-hybrid gene12494-v1.0-hybrid gene29534-v1.0-hybrid gene17509-v1.0-hybrid gene35171-v1.0-hybrid
gene31667-v1.0-hybrid gene14536-v1.0-hybrid gene18873-v1.0-hybrid gene19626-v1.0-hybrid gene11162-v1.0-hybrid gene31564-v1.0-hybrid gene20588-v1.0-hybrid gene09002-v1.0-hybrid gene23579-v1.0-hybrid gene11729-v1.0-hybrid gene01805-v1.0-hybrid gene32282-v1.0-hybrid gene18925-v1.0-hybrid gene14192-v1.0-hybrid gene10519-v1.0-hybrid gene10055-v1.0-hybrid gene27303-v1.0-hybrid gene31006-v1.0-hybrid gene16669-v1.0-hybrid gene24045-v1.0-hybrid gene25209-v1.0-hybrid gene22772-v1.0-hybrid gene06008-v1.0-hybrid gene08460-v1.0-hybrid gene25077-v1.0-hybrid
gene12367-v1.0-hybrid gene15169-v1.0-hybrid gene17682-v1.0-hybrid gene06007-v1.0-hybrid gene08106-v1.0-hybrid gene19984-v1.0-hybrid gene03294-v1.0-hybrid gene00425-v1.0-hybrid gene31297-v1.0-hybrid gene09389-v1.0-hybrid gene32235-v1.0-hybrid gene30585-v1.0-hybrid gene00241-v1.0-hybrid gene21753-v1.0-hybrid gene30774-v1.0-hybrid gene08592-v1.0-hybrid gene28928-v1.0-hybrid gene13143-v1.0-hybrid gene00144-v1.0-hybrid gene21180-v1.0-hybrid gene31403-v1.0-hybrid gene02524-v1.0-hybrid gene33837-v1.0-hybrid gene08918-v1.0-hybrid gene10326-v1.0-hybrid
gene04482-v1.0-hybrid gene03141-v1.0-hybrid gene14072-v1.0-hybrid gene10792-v1.0-hybrid gene08901-v1.0-hybrid gene17896-v1.0-hybrid gene27014-v1.0-hybrid gene15733-v1.0-hybrid gene05624-v1.0-hybrid gene19451-v1.0-hybrid gene32095-v1.0-hybrid gene07947-v1.0-hybrid gene11290-v1.0-hybrid gene05909-v1.0-hybrid gene16308-v1.0-hybrid gene23795-v1.0-hybrid gene01580-v1.0-hybrid gene12526-v1.0-hybrid gene16261-v1.0-hybrid gene17805-v1.0-hybrid gene25321-v1.0-hybrid gene01391-v1.0-hybrid gene11951-v1.0-hybrid gene15401-v1.0-hybrid gene02150-v1.0-hybrid
gene23168-v1.0-hybrid gene12170-v1.0-hybrid gene01205-v1.0-hybrid gene29016-v1.0-hybrid gene29618-v1.0-hybrid gene01519-v1.0-hybrid gene24410-v1.0-hybrid gene05229-v1.0-hybrid gene21172-v1.0-hybrid gene01900-v1.0-hybrid gene16615-v1.0-hybrid gene18011-v1.0-hybrid gene01615-v1.0-hybrid gene10520-v1.0-hybrid gene07415-v1.0-hybrid gene01133-v1.0-hybrid gene11761-v1.0-hybrid gene05311-v1.0-hybrid gene24548-v1.0-hybrid gene34684-v1.0-hybrid gene08587-v1.0-hybrid gene21695-v1.0-hybrid gene11610-v1.0-hybrid gene21566-v1.0-hybrid gene26288-v1.0-hybrid
gene26485-v1.0-hybrid gene34548-v1.0-hybrid gene06329-v1.0-hybrid gene14869-v1.0-hybrid gene25569-v1.0-hybrid gene23311-v1.0-hybrid gene11116-v1.0-hybrid gene23747-v1.0-hybrid gene28201-v1.0-hybrid gene17433-v1.0-hybrid gene25576-v1.0-hybrid gene14939-v1.0-hybrid gene19719-v1.0-hybrid gene08016-v1.0-hybrid gene20572-v1.0-hybrid gene27696-v1.0-hybrid gene11334-v1.0-hybrid gene25868-v1.0-hybrid gene32648-v1.0-hybrid gene14723-v1.0-hybrid gene19701-v1.0-hybrid gene28207-v1.0-hybrid gene22992-v1.0-hybrid gene25041-v1.0-hybrid gene16462-v1.0-hybrid
gene10244-v1.0-hybrid gene01000-v1.0-hybrid gene00911-v1.0-hybrid gene26515-v1.0-hybrid gene30646-v1.0-hybrid gene26942-v1.0-hybrid gene27034-v1.0-hybrid gene04988-v1.0-hybrid gene01617-v1.0-hybrid gene07850-v1.0-hybrid gene18140-v1.0-hybrid gene14856-v1.0-hybrid gene10867-v1.0-hybrid gene08739-v1.0-hybrid gene08093-v1.0-hybrid gene12574-v1.0-hybrid gene32606-v1.0-hybrid gene22577-v1.0-hybrid gene12852-v1.0-hybrid gene31714-v1.0-hybrid gene31431-v1.0-hybrid gene04361-v1.0-hybrid gene11702-v1.0-hybrid gene19962-v1.0-hybrid gene00270-v1.0-hybrid
gene17386-v1.0-hybrid gene00154-v1.0-hybrid gene15977-v1.0-hybrid gene31802-v1.0-hybrid gene22344-v1.0-hybrid gene06839-v1.0-hybrid gene27819-v1.0-hybrid gene11840-v1.0-hybrid gene09615-v1.0-hybrid gene08764-v1.0-hybrid gene10960-v1.0-hybrid gene24138-v1.0-hybrid gene26753-v1.0-hybrid gene12741-v1.0-hybrid gene11854-v1.0-hybrid gene21429-v1.0-hybrid gene24919-v1.0-hybrid gene02012-v1.0-hybrid gene32412-v1.0-hybrid gene22736-v1.0-hybrid gene30330-v1.0-hybrid gene21969-v1.0-hybrid gene27679-v1.0-hybrid gene32381-v1.0-hybrid gene14713-v1.0-hybrid
gene10267-v1.0-hybrid gene19228-v1.0-hybrid gene01719-v1.0-hybrid gene09595-v1.0-hybrid gene10752-v1.0-hybrid gene34100-v1.0-hybrid gene05108-v1.0-hybrid gene01177-v1.0-hybrid gene13029-v1.0-hybrid gene15946-v1.0-hybrid gene34881-v1.0-hybrid gene25231-v1.0-hybrid gene13805-v1.0-hybrid gene32490-v1.0-hybrid gene23712-v1.0-hybrid gene18868-v1.0-hybrid gene03733-v1.0-hybrid gene12731-v1.0-hybrid gene24965-v1.0-hybrid gene28968-v1.0-hybrid gene22002-v1.0-hybrid gene29847-v1.0-hybrid gene30095-v1.0-hybrid gene24324-v1.0-hybrid gene29087-v1.0-hybrid
gene30589-v1.0-hybrid gene00318-v1.0-hybrid gene10902-v1.0-hybrid gene00548-v1.0-hybrid gene32418-v1.0-hybrid gene15521-v1.0-hybrid gene25263-v1.0-hybrid gene16353-v1.0-hybrid gene13832-v1.0-hybrid gene14943-v1.0-hybrid gene28510-v1.0-hybrid gene27730-v1.0-hybrid gene20954-v1.0-hybrid gene13355-v1.0-hybrid gene10404-v1.0-hybrid gene13022-v1.0-hybrid gene26638-v1.0-hybrid gene30477-v1.0-hybrid gene13784-v1.0-hybrid gene24024-v1.0-hybrid gene27771-v1.0-hybrid gene20584-v1.0-hybrid gene27389-v1.0-hybrid gene12507-v1.0-hybrid gene23647-v1.0-hybrid
gene09535-v1.0-hybrid gene31758-v1.0-hybrid gene09134-v1.0-hybrid gene32527-v1.0-hybrid gene08486-v1.0-hybrid gene23826-v1.0-hybrid gene05972-v1.0-hybrid gene02678-v1.0-hybrid gene15647-v1.0-hybrid gene10393-v1.0-hybrid gene18136-v1.0-hybrid gene03928-v1.0-hybrid gene20697-v1.0-hybrid gene30487-v1.0-hybrid gene01302-v1.0-hybrid gene25604-v1.0-hybrid gene08954-v1.0-hybrid gene35182-v1.0-hybrid gene10115-v1.0-hybrid gene14595-v1.0-hybrid gene27872-v1.0-hybrid gene00642-v1.0-hybrid gene23324-v1.0-hybrid gene11004-v1.0-hybrid gene13928-v1.0-hybrid
gene25117-v1.0-hybrid gene28351-v1.0-hybrid gene22360-v1.0-hybrid gene05024-v1.0-hybrid gene25003-v1.0-hybrid gene10069-v1.0-hybrid gene26602-v1.0-hybrid gene17587-v1.0-hybrid gene04247-v1.0-hybrid gene19852-v1.0-hybrid gene15696-v1.0-hybrid gene28048-v1.0-hybrid gene22950-v1.0-hybrid gene16909-v1.0-hybrid gene15196-v1.0-hybrid gene24682-v1.0-hybrid gene14488-v1.0-hybrid gene07892-v1.0-hybrid gene05278-v1.0-hybrid gene06155-v1.0-hybrid gene11268-v1.0-hybrid gene30501-v1.0-hybrid gene03123-v1.0-hybrid gene30018-v1.0-hybrid gene32215-v1.0-hybrid
gene20524-v1.0-hybrid gene31269-v1.0-hybrid gene03335-v1.0-hybrid gene18721-v1.0-hybrid gene14122-v1.0-hybrid gene12074-v1.0-hybrid gene00135-v1.0-hybrid gene18638-v1.0-hybrid gene05462-v1.0-hybrid gene12772-v1.0-hybrid gene08973-v1.0-hybrid gene11580-v1.0-hybrid gene09978-v1.0-hybrid gene01637-v1.0-hybrid gene05205-v1.0-hybrid gene03315-v1.0-hybrid gene11025-v1.0-hybrid gene12810-v1.0-hybrid gene27247-v1.0-hybrid gene27594-v1.0-hybrid gene23059-v1.0-hybrid gene30204-v1.0-hybrid gene22430-v1.0-hybrid gene29416-v1.0-hybrid gene18579-v1.0-hybrid
gene24766-v1.0-hybrid gene11711-v1.0-hybrid gene22195-v1.0-hybrid gene30353-v1.0-hybrid gene03712-v1.0-hybrid gene08453-v1.0-hybrid gene26176-v1.0-hybrid gene19610-v1.0-hybrid gene29868-v1.0-hybrid gene02244-v1.0-hybrid gene18071-v1.0-hybrid gene02674-v1.0-hybrid gene01816-v1.0-hybrid gene23502-v1.0-hybrid gene26340-v1.0-hybrid gene17334-v1.0-hybrid gene25805-v1.0-hybrid gene15563-v1.0-hybrid gene26374-v1.0-hybrid gene19364-v1.0-hybrid gene16463-v1.0-hybrid gene11626-v1.0-hybrid gene27127-v1.0-hybrid gene17639-v1.0-hybrid gene15846-v1.0-hybrid
gene29956-v1.0-hybrid gene09655-v1.0-hybrid gene32005-v1.0-hybrid gene17353-v1.0-hybrid gene12714-v1.0-hybrid gene30612-v1.0-hybrid gene03477-v1.0-hybrid gene18356-v1.0-hybrid gene13618-v1.0-hybrid gene10192-v1.0-hybrid gene16259-v1.0-hybrid gene21771-v1.0-hybrid gene09262-v1.0-hybrid gene24240-v1.0-hybrid gene03146-v1.0-hybrid gene10985-v1.0-hybrid gene18666-v1.0-hybrid gene23150-v1.0-hybrid gene17290-v1.0-hybrid gene11084-v1.0-hybrid gene03046-v1.0-hybrid gene08706-v1.0-hybrid gene17865-v1.0-hybrid gene24854-v1.0-hybrid gene15477-v1.0-hybrid
gene10097-v1.0-hybrid gene22097-v1.0-hybrid gene18388-v1.0-hybrid gene10653-v1.0-hybrid gene19818-v1.0-hybrid gene09780-v1.0-hybrid gene05000-v1.0-hybrid gene14250-v1.0-hybrid gene07843-v1.0-hybrid gene34207-v1.0-hybrid gene20377-v1.0-hybrid gene01628-v1.0-hybrid gene01415-v1.0-hybrid gene26094-v1.0-hybrid gene02045-v1.0-hybrid gene15253-v1.0-hybrid gene29119-v1.0-hybrid gene12261-v1.0-hybrid gene21616-v1.0-hybrid gene25376-v1.0-hybrid gene32155-v1.0-hybrid gene15987-v1.0-hybrid gene27158-v1.0-hybrid gene24932-v1.0-hybrid gene09185-v1.0-hybrid
gene31502-v1.0-hybrid gene06508-v1.0-hybrid gene10407-v1.0-hybrid gene06691-v1.0-hybrid gene29495-v1.0-hybrid gene15704-v1.0-hybrid gene26429-v1.0-hybrid gene28819-v1.0-hybrid gene15786-v1.0-hybrid gene22604-v1.0-hybrid gene20040-v1.0-hybrid gene15852-v1.0-hybrid gene02229-v1.0-hybrid gene19465-v1.0-hybrid gene03503-v1.0-hybrid gene20815-v1.0-hybrid gene03145-v1.0-hybrid gene09586-v1.0-hybrid gene24594-v1.0-hybrid gene05822-v1.0-hybrid gene26238-v1.0-hybrid gene27062-v1.0-hybrid gene15843-v1.0-hybrid gene32459-v1.0-hybrid gene24924-v1.0-hybrid
gene08440-v1.0-hybrid gene17892-v1.0-hybrid gene11957-v1.0-hybrid gene22045-v1.0-hybrid gene13754-v1.0-hybrid gene20242-v1.0-hybrid gene16020-v1.0-hybrid gene23847-v1.0-hybrid gene00724-v1.0-hybrid gene00602-v1.0-hybrid gene30699-v1.0-hybrid gene03840-v1.0-hybrid gene12784-v1.0-hybrid gene03375-v1.0-hybrid gene19266-v1.0-hybrid gene28617-v1.0-hybrid gene15002-v1.0-hybrid gene08734-v1.0-hybrid gene23183-v1.0-hybrid gene03014-v1.0-hybrid gene10661-v1.0-hybrid gene00627-v1.0-hybrid gene05597-v1.0-hybrid gene21285-v1.0-hybrid gene31988-v1.0-hybrid
gene01186-v1.0-hybrid gene23666-v1.0-hybrid gene26007-v1.0-hybrid gene25131-v1.0-hybrid gene17762-v1.0-hybrid gene23571-v1.0-hybrid gene09480-v1.0-hybrid gene21300-v1.0-hybrid gene25281-v1.0-hybrid gene18226-v1.0-hybrid gene03247-v1.0-hybrid gene05270-v1.0-hybrid gene07331-v1.0-hybrid gene00337-v1.0-hybrid gene21649-v1.0-hybrid gene05673-v1.0-hybrid gene22065-v1.0-hybrid gene16942-v1.0-hybrid gene11984-v1.0-hybrid gene18182-v1.0-hybrid gene08815-v1.0-hybrid gene13099-v1.0-hybrid gene21605-v1.0-hybrid gene07057-v1.0-hybrid gene27091-v1.0-hybrid
gene18764-v1.0-hybrid gene01855-v1.0-hybrid gene08218-v1.0-hybrid gene16662-v1.0-hybrid gene18983-v1.0-hybrid gene17113-v1.0-hybrid gene22230-v1.0-hybrid gene14776-v1.0-hybrid gene15697-v1.0-hybrid gene17531-v1.0-hybrid gene18053-v1.0-hybrid gene27989-v1.0-hybrid gene17341-v1.0-hybrid gene09330-v1.0-hybrid gene02776-v1.0-hybrid gene15824-v1.0-hybrid gene02271-v1.0-hybrid gene10077-v1.0-hybrid gene28624-v1.0-hybrid gene07054-v1.0-hybrid gene31738-v1.0-hybrid gene17129-v1.0-hybrid gene22084-v1.0-hybrid gene18947-v1.0-hybrid gene28578-v1.0-hybrid
gene23420-v1.0-hybrid gene30358-v1.0-hybrid gene18815-v1.0-hybrid gene09491-v1.0-hybrid gene20753-v1.0-hybrid gene20093-v1.0-hybrid gene22753-v1.0-hybrid gene22342-v1.0-hybrid gene20053-v1.0-hybrid gene15549-v1.0-hybrid gene29326-v1.0-hybrid gene05247-v1.0-hybrid gene06632-v1.0-hybrid gene31978-v1.0-hybrid gene31621-v1.0-hybrid gene26639-v1.0-hybrid gene27294-v1.0-hybrid gene28189-v1.0-hybrid gene32111-v1.0-hybrid gene18253-v1.0-hybrid gene07330-v1.0-hybrid gene01606-v1.0-hybrid gene24384-v1.0-hybrid gene29404-v1.0-hybrid gene19529-v1.0-hybrid
gene10460-v1.0-hybrid gene24346-v1.0-hybrid gene27560-v1.0-hybrid gene15390-v1.0-hybrid gene06419-v1.0-hybrid gene26761-v1.0-hybrid gene20968-v1.0-hybrid gene27765-v1.0-hybrid gene13574-v1.0-hybrid gene31670-v1.0-hybrid gene27013-v1.0-hybrid gene18453-v1.0-hybrid gene24447-v1.0-hybrid gene18952-v1.0-hybrid gene29100-v1.0-hybrid gene20700-v1.0-hybrid gene01916-v1.0-hybrid gene12274-v1.0-hybrid gene13038-v1.0-hybrid gene34103-v1.0-hybrid gene23686-v1.0-hybrid gene31254-v1.0-hybrid gene29248-v1.0-hybrid gene12147-v1.0-hybrid gene18510-v1.0-hybrid
gene12643-v1.0-hybrid gene16417-v1.0-hybrid gene34864-v1.0-hybrid gene21470-v1.0-hybrid gene13353-v1.0-hybrid gene16056-v1.0-hybrid gene09692-v1.0-hybrid gene21912-v1.0-hybrid gene05772-v1.0-hybrid gene18154-v1.0-hybrid gene04231-v1.0-hybrid gene34739-v1.0-hybrid gene09020-v1.0-hybrid gene06766-v1.0-hybrid gene02117-v1.0-hybrid gene22525-v1.0-hybrid gene14565-v1.0-hybrid gene11511-v1.0-hybrid gene34149-v1.0-hybrid gene18405-v1.0-hybrid gene03885-v1.0-hybrid gene27602-v1.0-hybrid gene03169-v1.0-hybrid gene12796-v1.0-hybrid gene09179-v1.0-hybrid
gene10663-v1.0-hybrid gene28101-v1.0-hybrid gene12260-v1.0-hybrid gene15777-v1.0-hybrid gene10656-v1.0-hybrid gene14024-v1.0-hybrid gene15589-v1.0-hybrid gene21178-v1.0-hybrid gene11547-v1.0-hybrid gene15004-v1.0-hybrid gene13852-v1.0-hybrid gene20930-v1.0-hybrid gene21700-v1.0-hybrid gene16270-v1.0-hybrid gene34061-v1.0-hybrid gene22068-v1.0-hybrid gene28683-v1.0-hybrid gene08950-v1.0-hybrid gene02002-v1.0-hybrid gene19416-v1.0-hybrid gene21396-v1.0-hybrid gene08686-v1.0-hybrid gene08725-v1.0-hybrid gene27733-v1.0-hybrid gene02373-v1.0-hybrid
gene28980-v1.0-hybrid gene03817-v1.0-hybrid gene30841-v1.0-hybrid gene09248-v1.0-hybrid gene13144-v1.0-hybrid gene03460-v1.0-hybrid gene09006-v1.0-hybrid gene11495-v1.0-hybrid gene10676-v1.0-hybrid gene12288-v1.0-hybrid gene21682-v1.0-hybrid gene05791-v1.0-hybrid gene02388-v1.0-hybrid gene20600-v1.0-hybrid gene20360-v1.0-hybrid gene19010-v1.0-hybrid gene28527-v1.0-hybrid gene14432-v1.0-hybrid gene18569-v1.0-hybrid gene16393-v1.0-hybrid gene20521-v1.0-hybrid gene27385-v1.0-hybrid gene30445-v1.0-hybrid gene13662-v1.0-hybrid gene21230-v1.0-hybrid
gene14481-v1.0-hybrid gene28516-v1.0-hybrid gene16552-v1.0-hybrid gene22122-v1.0-hybrid gene06814-v1.0-hybrid gene16585-v1.0-hybrid gene16560-v1.0-hybrid gene06451-v1.0-hybrid gene02540-v1.0-hybrid gene10068-v1.0-hybrid gene27351-v1.0-hybrid gene28550-v1.0-hybrid gene13454-v1.0-hybrid gene17428-v1.0-hybrid gene06059-v1.0-hybrid gene34702-v1.0-hybrid gene28942-v1.0-hybrid gene26240-v1.0-hybrid gene32176-v1.0-hybrid gene20898-v1.0-hybrid gene26880-v1.0-hybrid gene24481-v1.0-hybrid gene08757-v1.0-hybrid gene19700-v1.0-hybrid gene11364-v1.0-hybrid
gene09617-v1.0-hybrid gene19878-v1.0-hybrid gene08390-v1.0-hybrid gene14169-v1.0-hybrid gene27672-v1.0-hybrid gene14157-v1.0-hybrid gene12893-v1.0-hybrid gene16307-v1.0-hybrid gene10693-v1.0-hybrid gene02470-v1.0-hybrid gene34556-v1.0-hybrid gene14584-v1.0-hybrid gene18244-v1.0-hybrid gene28393-v1.0-hybrid gene07455-v1.0-hybrid gene23834-v1.0-hybrid gene19635-v1.0-hybrid gene10695-v1.0-hybrid gene16956-v1.0-hybrid gene15547-v1.0-hybrid gene08032-v1.0-hybrid gene22198-v1.0-hybrid gene17326-v1.0-hybrid gene21784-v1.0-hybrid gene12584-v1.0-hybrid

Regulon: gene29433-v1.0-hybrid targets
